Glycosylphosphatidylinositol-anchor biosynthesis in Bipolaris oryzae ATCC 44560

Class: Glycolipid biosynthesis. Proteins placed by automatic annotation (unreviewed entries).

Member: lycopene beta-cyclase (EC 5.5.1.19); 15-cis-phytoene synthase (EC 2.5.1.32). Genes: COCMIDRAFT_34649 (W6ZVU1)
  all-trans-lycopene = gamma-carotene [RHEA:32219]
  2 (2E,6E,10E)-geranylgeranyl diphosphate = 15-cis-phytoene + 2 diphosphate [RHEA:34475]
  gamma-carotene = all-trans-beta-carotene [RHEA:32239]
Other members. Genes: COCMIDRAFT_10190 (W6YQ95), COCMIDRAFT_7469 (W6YUC6), COCMIDRAFT_94768 (W6Z1V8), COCMIDRAFT_35345 (W6Z5J9), COCMIDRAFT_5328 (W6Z699), COCMIDRAFT_3712 (W6Z6E1), COCMIDRAFT_30591 (W6Z9V5), COCMIDRAFT_90591 (W6ZBJ1), COCMIDRAFT_29729 (W6ZCQ9), COCMIDRAFT_88394 (W6ZDH8), COCMIDRAFT_36460 (W6ZEC9), COCMIDRAFT_28577 (W6ZH72), COCMIDRAFT_3767 (W6ZIJ6), COCMIDRAFT_100708 (W6ZIT6), COCMIDRAFT_34688 (W6ZVI8)
